EMBL GEMs Mycoplasma alligatoris A21JP2: Transport, Outer Membrane Porin
Organism: Mycoplasma alligatoris A21JP2
10 reactions.
The model file names no subsystems; reactions are grouped by the subsystem or pathway that their identifiers have in BiGG, VMH, KEGG or MetaCyc, so a group may be only a fragment of its pathway.

- N-Acetylmuramate [extracellular space] -> N-Acetylmuramate [periplasm]. N-acetylmuramate transport via diffusion (extracellular to periplasm), no gene assigned.
- L-Cysteine [extracellular space] <-> L-Cysteine [periplasm]. L-cysteine transport via diffusion (extracellular to periplasm), no gene assigned.
- Fe2+ [extracellular space] <-> Fe2+ [periplasm]. Iron (II) transport via diffusion (extracellular to periplasm), no gene assigned.
- Fe3+ [extracellular space] <-> Fe3+ [periplasm]. Iron (III) transport via diffusion (extracellular to periplasm), no gene assigned.
- D-Glucarate [extracellular space] <-> D-Glucarate [periplasm]. D-glucarate transport via diffusion (extracellular to periplasm), no gene assigned.
- H2O [extracellular space] <-> H2O [periplasm]. H2O transport via diffusion (extracellular to periplasm), spontaneous (no gene).
- L-Methionine Sulfoxide [extracellular space] <-> L-Methionine Sulfoxide [periplasm]. L-methionine S-oxide diffusion (extracellular), no gene assigned.
- L-methionine-R-sulfoxide [extracellular space] <-> L-methionine-R-sulfoxide [periplasm]. L-methionine R-oxide diffusion (extracellular), no gene assigned.
- Ammonium [extracellular space] <-> Ammonium [periplasm]. Ammonia transport via diffusion (extracellular to periplasm), spontaneous (no gene).
- Nitrite [extracellular space] <-> Nitrite [periplasm]. Nitrite transport via diffusion (extracellular to periplasm), no gene assigned.